L-threonine degradation via oxydo-reductase pathway in Saccharothrix espanaensis DSM 44229

Class: Amino-acid degradation. Proteins placed by automatic annotation (unreviewed entries).

Sub-pathway: glycine from L-threonine
Step 1 of 2: L-threonine 3-dehydrogenase (EC 1.1.1.103). Genes: tdh (BN6_84930, K0KDR6)
  L-threonine + NAD(+) = (2S)-2-amino-3-oxobutanoate + NADH + H(+) [RHEA:13161]
Step 2 of 2: glycine C-acetyltransferase (EC 2.3.1.29). Genes: kbl (BN6_84940, K0KGR9)
  glycine + acetyl-CoA = (2S)-2-amino-3-oxobutanoate + CoA [RHEA:20736]
